Organism: Oryza sativa ssp. japonica
Source: MapMan bin assignment (PLAZA 5.0)

Genes assigned to this bin (2):
- LOC4336740 (polyprenol reductase 1-like)
- LOC4343281 (polyprenol reductase 2-like)

MapMan bin: Protein modification > glycosylation > N-linked glycosylation > dolichol-phosphate biosynthesis > polyprenol reductase (PPRD)
Identifier: 18.1.1.1.1
Parent bin: Protein modification > glycosylation > N-linked glycosylation > dolichol-phosphate biosynthesis
